Glycerol degradation via glycerol kinase pathway in Halobacillus karajensis

Class: Polyol metabolism. Proteins placed by automatic annotation (unreviewed entries).

Sub-pathway: sn-glycerol 3-phosphate from glycerol
Step 1 of 1: glycerol kinase (EC 2.7.1.30). Genes: glpK_2 (BN983_01055, A0A024P2V5), glpK_1 (BN983_00894, A0A059NV01)
  glycerol + ATP = sn-glycerol 3-phosphate + ADP + H(+) [RHEA:21644]

Sub-pathway: glycerone phosphate from sn-glycerol 3-phosphate (anaerobic route)
Step 1 of 1: glycerol-3-phosphate dehydrogenase (EC 1.1.5.3). Genes: glpD (BN983_00893, A0A059NWF8)
  a quinone + sn-glycerol 3-phosphate = dihydroxyacetone phosphate + a quinol [RHEA:18977]
